A KEGG organism pathway
Organism: Variovorax paradoxus B4 (Prokaryotes > Bacteria > Betaproteobacteria > Variovorax)
Genes are placed on KEGG's reference pathway by orthology. The organism may not use every step.

[Reaction sequence 1]
1) D-Glucose 1-phosphate => dTDP-glucose. dTTP + D-Glucose 1-phosphate <=> Diphosphate + dTDP-glucose (R02328, EC 2.7.7.24). Catalysed by glucose-1-phosphate thymidylyltransferase: rmlA (VAPA_1c08160), rmlA (VAPA_2c00700).
2) dTDP-glucose => dTDP-4-oxo-6-deoxy-D-glucose. dTDP-glucose <=> dTDP-4-oxo-6-deoxy-D-glucose + H2O (R06513, EC 4.2.1.46). Catalysed by dTDP-glucose 4,6-dehydratase: rfbB (VAPA_1c08140), rfbB (VAPA_2c00680).
3) dTDP-4-oxo-6-deoxy-D-glucose <=> dTDP-4-dehydro-beta-L-rhamnose (R06514, EC 5.1.3.13). Catalysed by dTDP-4-dehydrorhamnose 3,5-epimerase: rmlC (VAPA_1c08170), rmlC (VAPA_2c00710).
4) dTDP-4-dehydro-beta-L-rhamnose => dTDP-L-rhamnose. dTDP-L-rhamnose + NADP+ <=> dTDP-4-dehydro-beta-L-rhamnose + NADPH + H+ (R02777, EC 1.1.1.133). Catalysed by dTDP-4-dehydrorhamnose reductase: rfbD1 (VAPA_1c08150), rfbD (VAPA_2c00690).

[Further reactions]
D-Glucose 1-phosphate <=> D-Glucose 6-phosphate (R08639, EC 5.4.2.2). Catalysed by phosphoglucomutase: VAPA_1c26100.
1D-myo-Inositol 3-phosphate => myo-Inositol. 1D-myo-Inositol 3-phosphate + H2O <=> myo-Inositol + Orthophosphate (R01187, EC 3.1.3.25). Catalysed by myo-inositol-1(or 4)-monophosphatase: suhB (VAPA_1c36840).
D-Glucose => D-Glucose 6-phosphate. ATP + D-Glucose <=> ADP + D-Glucose 6-phosphate (R00299, EC 2.7.1.2). Catalysed by glucokinase: VAPA_1c10360.

[Compounds on the reference map, across all species]
D-Glucose; D-Glucose 6-phosphate; D-Glucose 1-phosphate; myo-Inositol; Streptomycin; dTDP-4-dehydro-beta-L-rhamnose; 2,4,6/3,5-Pentahydroxycyclohexanone; dTDP-glucose; Streptidine 6-phosphate; Streptomycin 6-phosphate; 1-Amino-1-deoxy-scyllo-inositol; Dihydrostreptomycin 6-phosphate; 1-Amino-1-deoxy-scyllo-inositol 4-phosphate; 1-Guanidino-1-deoxy-scyllo-inositol 4-phosphate; 1D-1-Guanidino-3-amino-1,3-dideoxy-scyllo-inositol; dTDP-L-rhamnose; dTDP-L-dihydrostreptose; 1D-myo-Inositol 3-phosphate; 1-Guanidino-1-deoxy-scyllo-inositol; 1D-1-Guanidino-1-deoxy-3-dehydro-scyllo-inositol; O-(1->4)-alpha-L-Dihydrostreptosyl-streptidine 6-phosphate; NDP-N-methyl-L-glucosamine; N1-Amidinostreptamine 6-phosphate; dTDP-4-oxo-6-deoxy-D-glucose

Name of this pathway: Streptomycin biosynthesis - Variovorax paradoxus B4
KEGG pathway vpd00521
Class: Metabolism > Biosynthesis of other secondary metabolites

Streptomycin is an aminocyclitol-aminoglycoside antibiotic produced by Streptomyces griseus. Streptomycin consists of aminocyclitol (streptidine), 6-deoxyhexose (streptose), and N-methyl-L-glucosamine moieties, which are formed by independent biosynthetic pathways. All of the moieties are derived from D-glucose. The streptidine moiety is synthesized via myo-inositol, which is then oxidized at C-1 and transaminated to give scyllo-inosamine. After phosphorylation, the compound is transamidinated by arginine. The same procedure is repeated at the C-3 position. The streptose moiety is made from D-glucose via a dTDP-glucose pathway. The exact biosynthetic route for the N-methyl-L-glucosamine moiety is unknown, though the biosynthetic gene cluster have been proposed.

[Modules complete in this genome]
dTDP-L-Rha biosynthesis, Glc-1P => dTDP-L-Rha (M00793)

[Related pathways]
Polyketide sugar unit biosynthesis
